Histidine metabolism in Lacinutrix sp. 5H-3-7-4
Subsystem of KBase model GCF_000211855.2, a genome-scale metabolic model of Lacinutrix sp. 5H-3-7-4. It holds 15 reactions and 16 genes.
The model file names no subsystems; reactions are grouped by the subsystem or pathway that their identifiers have in BiGG, VMH, KEGG or MetaCyc, so a group may be only a fragment of its pathway.

1. 5-Amino-2-oxopentanoate:2-oxoglutarate aminotransferase, EC 2.6.1.9
   2-Oxoglutarate + L-histidinol-phosphate ⇌ L-Glutamate + imidazole acetol-phosphate  (cytosol)
   Genes: LACAL_RS12180

2. N-Formimino-L-glutamate formiminohydrolase, EC 3.5.3.8
   L-Glutamate + Formamide → H2O + N-Formimino-L-glutamate  (cytosol)
   Genes: LACAL_RS11755

3. 1-(5-phospho-D-ribosyl)-ATP:diphosphate phospho-alpha-D-ribosyl-transferase, EC 2.4.2.17
   ATP + PRPP → PPi + H+ + Phosphoribosyl-ATP  (cytosol)
   Genes: LACAL_RS12170

4. Phosphoribosyl-ATP pyrophosphohydrolase, EC 3.6.1.31
   H2O + Phosphoribosyl-ATP → PPi + 2 H+ + Phosphoribosyl-AMP  (cytosol)
   Genes: LACAL_RS12215

5. 1-(5-phospho-D-ribosyl)-AMP 1,6-hydrolase, EC 3.5.4.19
   H2O + Phosphoribosyl-AMP ⇌ phosphoribosylformiminoaicar-phosphate  (cytosol)
   Genes: LACAL_RS12215

6. N-(5'-Phospho-D-ribosylformimino)-5-amino-1- (5''-phospho-D-ribosyl)-4-imidazolecarboxamide ketol-isomerase, EC 5.3.1.16
   H+ + phosphoribosylformiminoaicar-phosphate ⇌ phosphoribulosylformimino-AICAR-phosphate  (cytosol)
   Genes: LACAL_RS12205

7. Imidazole-glycerol-3-phosphate synthase, EC 2.4.2.-, 4.1.3.-, 4.3.2.10
   L-Glutamine + phosphoribulosylformimino-AICAR-phosphate → L-Glutamate + 2 H+ + D-erythro-imidazol-glycerol-phosphate + AICAR  (cytosol)
   Genes: LACAL_RS12210 and LACAL_RS12195

8. D-erythro-1-(Imidazol-4-yl)glycerol 3-phosphate hydro-lyase, EC 4.2.1.19
   D-erythro-imidazol-glycerol-phosphate → H2O + imidazole acetol-phosphate  (cytosol)
   Genes: LACAL_RS12190

9. L-Histidinol-phosphate phosphohydrolase, EC 3.1.3.15
   H2O + L-histidinol-phosphate → Phosphate + L-Histidinol  (cytosol)
   Genes: LACAL_RS12190

10. L-Histidinol:NAD+ oxidoreductase, EC 1.1.1.23
   NAD + L-Histidinol ⇌ NADH + H+ + L-Histidinal  (cytosol)
   Genes: LACAL_RS12175

11. L-Histidinal:NAD+ oxidoreductase, EC 1.1.1.23
   H2O + NAD + L-Histidinal → NADH + 2 H+ + L-Histidine  (cytosol)
   Genes: LACAL_RS12175

12. L-histidine ammonia-lyase (urocanate-forming), EC 4.3.1.3
   L-Histidine → NH3 + Urocanate  (cytosol)
   Genes: LACAL_RS10400 and LACAL_RS13070

13. 4,5-Dihydro-4-oxo-5-imidazolepropanoate hydro-lyase, EC 4.2.1.49
   H+ + 4-Imidazolone-5-propanoate ⇌ H2O + Urocanate  (cytosol)
   Genes: LACAL_RS08250

14. 4-imidazolone-5-propanoate amidohydrolase, EC 3.5.2.7
   H2O + H+ + 4-Imidazolone-5-propanoate → N-Formimino-L-glutamate  (cytosol)
   Genes: LACAL_RS11765

15. Imidazole acetaldehyde:NAD+ oxidoreductase, EC 1.2.1.3
   H2O + NAD + Imidazole acetaldehyde → NADH + 2 H+ + 4-Imidazoleacetate  (cytosol)
   Genes: LACAL_RS08160 and LACAL_RS11535 and LACAL_RS11095